Hydrogen sulfide biosynthesis in Afipia broomeae ATCC 49717

Class: Sulfur metabolism. Proteins placed by automatic annotation (unreviewed entries).

Sub-pathway: sulfite from sulfate
Step 1 of 3: sulfate adenylyltransferase (EC 2.7.7.4); adenylyl-sulfate kinase (EC 2.7.1.25). Genes: cysC (HMPREF9695_03996, K8NY19)
  sulfate + ATP + H(+) = adenosine 5'-phosphosulfate + diphosphate [RHEA:18133]
  adenosine 5'-phosphosulfate + ATP = 3'-phosphoadenylyl sulfate + ADP + H(+) [RHEA:24152]
